DNA replication in Halobacillus faecis

Class: Genetic information processing. Proteins placed by automatic annotation (unreviewed entries).

Member: ribonucleoside-diphosphate reductase (EC 1.17.4.1). Genes: HFA01_33930 (A0A511WXT5), HFA01_33940 (A0A511WZ20)
  a 2'-deoxyribonucleoside 5'-diphosphate + [thioredoxin]-disulfide + H2O = a ribonucleoside 5'-diphosphate + [thioredoxin]-dithiol [RHEA:23252]
